D-ribose degradation in Mesorhizobium erdmanii

Class: Carbohydrate metabolism. Proteins placed by automatic annotation (unreviewed entries).

Sub-pathway: D-ribose 5-phosphate from beta-D-ribopyranose
Step 2 of 2: ribokinase (EC 2.7.1.15). Genes: rbsK (EB233_09485, A0A6M7UG71), rbsK (EB233_21670, A0A6M7UL70), rbsK (EB233_24405, A0A6M7UN53)
  D-ribose + ATP = D-ribose 5-phosphate + ADP + H(+) [RHEA:13697]
